# Biosynthesis of vancomycin group antibiotics - Thermobifida halotolerans
KEGG pathway thao01055
Organism: Thermobifida halotolerans (Prokaryotes > Bacteria > Actinomycetota > Thermobifida)
Projected from a reference pathway through KEGG orthologs, so not all of it need apply to this organism.
Class: Metabolism > Metabolism of terpenoids and polyketides

[Reactions]
  dTDP-glucose => dTDP-4-oxo-6-deoxy-D-glucose. dTDP-glucose <=> dTDP-4-oxo-6-deoxy-D-glucose + H2O (R06513, EC 4.2.1.46). Catalysed by dTDP-glucose 4,6-dehydratase: NI17_001790.
  3-(4-Hydroxyphenyl)pyruvate => (S)-4-Hydroxymandelate. 3-(4-Hydroxyphenyl)pyruvate + Oxygen <=> (S)-4-Hydroxymandelate + CO2 (R06632, EC 1.13.11.46). Catalysed by 4-hydroxymandelate synthase: hppD (NI17_008240).
